Organism: Azospirillum palustre. Proteins placed by automatic annotation (unreviewed entries).

Member: glucose-1-phosphate adenylyltransferase (EC 2.7.7.27). Genes: glgC (CRT60_23220, A0A2B8B5L9)
  alpha-D-glucose 1-phosphate + ATP + H(+) = ADP-alpha-D-glucose + diphosphate [RHEA:12120]
Member: starch synthase (EC 2.4.1.21). Genes: glgA (CRT60_23215, A0A2B8B669)
  [(1->4)-alpha-D-glucosyl](n) + ADP-alpha-D-glucose = [(1->4)-alpha-D-glucosyl](n+1) + ADP + H(+) [RHEA:18189]
Other members. Genes: glgB (CRT60_14480, A0A2B8BG02)

Pathway: glycogen biosynthesis (glycan biosynthesis) in Azospirillum palustre.
